Archaeosine-tRNA biosynthesis in Halapricum salinum

Class: tRNA modification. Proteins placed by automatic annotation (unreviewed entries).

Member: tRNA-guanine(15) transglycosylase (EC 2.4.2.48). Genes: tgtA (DV733_03190, A0A4D6H939)
  guanosine(15) in tRNA + 7-cyano-7-carbaguanine = 7-cyano-7-carbaguanosine(15) in tRNA + guanine [RHEA:43164]
Other members. Genes: DV733_03185 (A0A4D6H8W9)
